Tetrapisispora_phaffii (Yeast-Species-GEMs, models): Sesquiterpenoid and triterpenoid biosynthesis
Organism: Tetrapisispora phaffii
3 reactions and 2 genes.

- H+ + NADH + oxygen + squalene → (S)-2,3-epoxysqualene + H2O + NAD in the endoplasmic reticulum. squalene epoxidase (NAD) (EC 1.14.14.17), encoded by ERG1 [G8BU28_TETPH].
- H+ + NADPH + oxygen + squalene → (S)-2,3-epoxysqualene + H2O + NADP(+) in the endoplasmic reticulum. squalene epoxidase (NADP) (EC 1.14.14.17), encoded by ERG1 [G8BU28_TETPH].
- 2 farnesyl diphosphate + H+ + NADPH → 2 diphosphate + NADP(+) + squalene in the cytoplasm. squalene synthase (EC 2.5.1.21), encoded by ERG9 [G8BXB6_TETPH].